Organism: Mycobacterium gordonae. Proteins placed by automatic annotation (unreviewed entries).

Sub-pathway: AMP from IMP
Step 1 of 2: adenylosuccinate synthase (EC 6.3.4.4). Genes: purA (AWC08_02115, A0A1A6BCC5), purA (AWC08_25105, A0A1X1WHJ9)
  IMP + L-aspartate + GTP = N(6)-(1,2-dicarboxyethyl)-AMP + GDP + phosphate + 2 H(+) [RHEA:15753]
Step 2 of 2: adenylosuccinate lyase (EC 4.3.2.2). Genes: AWC08_30970 (A0A1X1W0X6)
  N(6)-(1,2-dicarboxyethyl)-AMP = fumarate + AMP [RHEA:16853]
  (2S)-2-[5-amino-1-(5-phospho-beta-D-ribosyl)imidazole-4-carboxamido]succinate = 5-amino-1-(5-phospho-beta-D-ribosyl)imidazole-4-carboxamide + fumarate [RHEA:23920]

Not placed at a step:
Other members. Genes: AWC08_25090 (A0A1X1WHG5)

Pathway: AMP biosynthesis via de novo pathway (purine metabolism) in Mycobacterium gordonae.
